Peptidoglycan recycling in Bacillus gaemokensis

Class: Cell wall biogenesis. Proteins placed by automatic annotation (unreviewed entries).

Member: anhydro-N-acetylmuramic acid kinase (EC 2.7.1.170). Genes: anmK (BAGA_08615, A0A073KAR9)
  1,6-anhydro-N-acetyl-beta-muramate + ATP + H2O = N-acetyl-D-muramate 6-phosphate + ADP + H(+) [RHEA:24952]
